L-lysine biosynthesis via AAA pathway in Alternaria burnsii

Class: Amino-acid biosynthesis. Proteins placed by automatic annotation (unreviewed entries).

Sub-pathway: L-alpha-aminoadipate from 2-oxoglutarate
Step 1 of 5: homocitrate synthase (EC 2.3.3.14). Genes: GT037_011065 (A0A8H7AUI6)
  acetyl-CoA + 2-oxoglutarate + H2O = (2R)-homocitrate + CoA + H(+) [RHEA:12929]
Step 3 of 5: homoaconitate hydratase (EC 4.2.1.36). Genes: GT037_003124 (A0A8H7EIR4)
  (2R,3S)-homoisocitrate = cis-homoaconitate + H2O [RHEA:15485]

Sub-pathway: L-lysine from L-alpha-aminoadipate (fungal route)
Step 1 of 3: L-2-aminoadipate reductase (EC 1.2.1.95); L-aminoadipate-semialdehyde dehydrogenase (EC 1.2.1.31). Genes: GT037_005730 (A0A8H7B2Q4)
  (S)-2-amino-6-oxohexanoate + AMP + diphosphate + NADP(+) = L-2-aminoadipate + NADPH + ATP + H(+) [RHEA:46936]
  (S)-2-amino-6-oxohexanoate + NADP(+) + H2O = L-2-aminoadipate + NADPH + 2 H(+) [RHEA:12304]
  (S)-2-amino-6-oxohexanoate + NAD(+) + H2O = L-2-aminoadipate + NADH + 2 H(+) [RHEA:12308]
Step 3 of 3: saccharopine dehydrogenase (NAD(+), L-lysine-forming) (EC 1.5.1.7). Genes: GT037_002711 (A0A8H7BGB6)
  L-saccharopine + NAD(+) + H2O = L-lysine + 2-oxoglutarate + NADH + H(+) [RHEA:12440]
